Gluconeogenesis in Cohnella faecalis

Class: Carbohydrate biosynthesis. Proteins placed by automatic annotation (unreviewed entries).

Member: glucose-6-phosphate isomerase (EC 5.3.1.9). Genes: pgi (D3H35_10550, A0A398CMN4)
  alpha-D-glucose 6-phosphate = beta-D-fructose 6-phosphate [RHEA:11816]
Member: triose-phosphate isomerase (EC 5.3.1.1). Genes: tpiA (D3H35_21365, A0A398CCU8)
  D-glyceraldehyde 3-phosphate = dihydroxyacetone phosphate [RHEA:18585]
Member: L-serine ammonia-lyase (EC 4.3.1.17). Genes: sdaAB (D3H35_28410, A0A398CH87)
  L-serine = pyruvate + NH4(+) [RHEA:19169]
